(R)-pantothenate biosynthesis in Limnoglobus roseus

Class: Cofactor biosynthesis. Proteins placed by automatic annotation (unreviewed entries).

Sub-pathway: (R)-pantoate from 3-methyl-2-oxobutanoate
Step 1 of 2: 3-methyl-2-oxobutanoate hydroxymethyltransferase (EC 2.1.2.11). Genes: panB (PX52LOC_02903, A0A5C1AD85)
  (6R)-5,10-methylene-5,6,7,8-tetrahydrofolate + 3-methyl-2-oxobutanoate + H2O = 2-dehydropantoate + (6S)-5,6,7,8-tetrahydrofolate [RHEA:11824]

Sub-pathway: beta-alanine from L-aspartate
Step 1 of 1: aspartate 1-decarboxylase (EC 4.1.1.11). Genes: panD (PX52LOC_06862, A0A5C1ANS6)
  L-aspartate + H(+) = beta-alanine + CO2 [RHEA:19497]

Sub-pathway: (R)-pantothenate from (R)-pantoate and beta-alanine
Step 1 of 1: pantoate--beta-alanine ligase (AMP-forming) (EC 6.3.2.1). Genes: panC (PX52LOC_00459, A0A5C1A3E1)
  (R)-pantoate + beta-alanine + ATP = (R)-pantothenate + AMP + diphosphate + H(+) [RHEA:10912]
